L-cysteine biosynthesis in Cepphus grylle

Class: Amino-acid biosynthesis. Proteins placed by automatic annotation (unreviewed entries).

Sub-pathway: L-cysteine from L-homocysteine and L-serine
Step 2 of 2: cystathionine gamma-lyase (EC 4.4.1.1); homocysteine desulfhydrase (EC 4.4.1.2). Genes: Cth (CEPGRY_R13275, A0A7L3RZK3)
  L,L-cystathionine + H2O = 2-oxobutanoate + L-cysteine + NH4(+) [RHEA:14005]
  L-homocysteine + H2O = 2-oxobutanoate + hydrogen sulfide + NH4(+) + H(+) [RHEA:14501]
  L-homoserine = 2-oxobutanoate + NH4(+) [RHEA:24923]
  L-cysteine + H2O = hydrogen sulfide + pyruvate + NH4(+) + H(+) [RHEA:24931]
  L-selenocystathionine + H2O = L-selenocysteine + 2-oxobutanoate + NH4(+) [RHEA:31151]
